GMP biosynthesis in Mucilaginibacter limnophilus

Class: Purine metabolism. Proteins placed by automatic annotation (unreviewed entries).

Sub-pathway: GMP from XMP (L-Gln route)
Step 1 of 1: GMP synthase (glutamine-hydrolyzing) (EC 6.3.5.2). Genes: guaA (EOD41_15330, A0A437MQA7)
  XMP + L-glutamine + ATP + H2O = GMP + L-glutamate + AMP + diphosphate + 2 H(+) [RHEA:11680]
